# DNA damage response > nucleotide excision repair (NER) > multi-functional TFIIh complex > CAK kinase module > scaffolding subunit TFB3

Organism: Brassica napus
Source: MapMan bin assignment (PLAZA 5.0)

Genes assigned to this bin (4):
- C03p88490
- A03p60360
- C07p58230
- A08p19060

Identifier: 14.6.3.1.1
Parent bin: DNA damage response > nucleotide excision repair (NER) > multi-functional TFIIh complex > CAK kinase module
